Organism: Buttiauxella 3AFRM03, genome GCF_003675305.1 (Gammaproteobacteria); 9 of 9 orthologous groups of one pathway present.

- LpxA, Acyl-[acyl carrier protein]--UDP-N-acetylglucosamine O-acyltransferase (COG1043; EC 2.3.1.129): D8682_RS05240 (WP_121813716.1, 263 aa), D8682_RS11065 (WP_064539766.1, 262 aa)
  a (3R)-hydroxyacyl-[ACP] + UDP-N-acetyl-alpha-D-glucosamine = a UDP-3-O-[(3R)-3-hydroxyacyl]-N-acetyl-alpha-D-glucosamine + holo-[ACP]
- LpxC, UDP-3-O-acyl-N-acetylglucosamine deacetylase (COG0774; EC 3.5.1.108): D8682_RS11500 (WP_064539919.1, 305 aa)
  a UDP-3-O-[(3R)-3-hydroxyacyl]-N-acetyl-alpha-D-glucosamine + H2O = a UDP-3-O-[(3R)-3-hydroxyacyl]-alpha-D-glucosamine + acetate
- LpxD, UDP-3-O-[3-hydroxymyristoyl] glucosamine N-acyltransferase (COG1044; EC 2.3.1.191): D8682_RS11075 (WP_121814270.1, 341 aa)
  a UDP-3-O-[(3R)-3-hydroxyacyl]-alpha-D-glucosamine + a (3R)-hydroxyacyl-[ACP] = a UDP-2-N,3-O-bis[(3R)-3-hydroxyacyl]-alpha-D-glucosamine + holo-[ACP] + H(+)
- LpxB, Lipid A disaccharide synthetase (COG0763; EC 2.4.1.182): D8682_RS11060 (WP_064539764.1, 382 aa)
  a lipid X + a UDP-2-N,3-O-bis[(3R)-3-hydroxyacyl]-alpha-D-glucosamine = a lipid A disaccharide + UDP + H(+)
- LpxK, Tetraacyldisaccharide-1-P 4'-kinase (Lipid A 4'-kinase) (COG1663; EC 2.7.1.130): D8682_RS07585 (WP_121813950.1, 327 aa)
  a lipid A disaccharide + ATP = a lipid IVA + ADP + H(+)
- KdsA, 3-deoxy-D-manno-octulosonic acid (KDO) 8-phosphate synthase (COG2877; EC 2.5.1.55): D8682_RS25925 (WP_064547392.1, 284 aa)
  D-arabinose 5-phosphate + phosphoenolpyruvate + H2O = 3-deoxy-alpha-D-manno-2-octulosonate-8-phosphate + phosphate
- KdsB, CMP-2-keto-3-deoxyoctulosonic acid synthetase (COG1212; EC 2.7.7.38): D8682_RS07570 (WP_121813948.1, 248 aa)
  3-deoxy-alpha-D-manno-oct-2-ulosonate + CTP = CMP-3-deoxy-beta-D-manno-octulosonate + diphosphate
- KdtA, 3-deoxy-D-manno-octulosonic-acid transferase (COG1519; EC 2.4.99.12;EC 2.4.99.13): D8682_RS15200 (WP_064541806.1, 424 aa)
  a lipid IVA + CMP-3-deoxy-beta-D-manno-octulosonate = an alpha-Kdo-(2->6)-lipid IVA + CMP + H(+); an alpha-Kdo-(2->6)-lipid IVA + CMP-3-deoxy-beta-D-manno-octulosonate = an alpha-Kdo-(2->4)-alpha-Kdo-(2->6)-lipid IVA + CMP + H(+)
- LpxP, Palmitoleoyl-ACP: Kdo2-lipid-IV acyltransferase (COG1560; EC 2.3.1.242): D8682_RS04790 (WP_064545904.1, 324 aa), D8682_RS06895 (WP_064547917.1, 306 aa), D8682_RS10695 (WP_064549268.1, 308 aa)
  (9Z)-hexadecenoyl-[ACP] + alpha-Kdo-(2->4)-alpha-Kdo-(2->6)-lipid IVA (E. coli) = (9Z)-hexadecenoyl-(Kdo)2-lipid IVA (E. coli) + holo-[ACP]

Pathway or system: Lipid A biosynthesis.
